# RNA processing > messenger ribonucleoparticle (mRNP) export > mRNP remodeling

Organism: Brachypodium distachyon
Source: MapMan bin assignment (PLAZA 5.0)

RNA processing > messenger ribonucleoparticle (mRNP) export > mRNP remodeling > ATP-dependent helicase (DBP5/LOS4) (1):
LOS4

RNA processing > messenger ribonucleoparticle (mRNP) export > mRNP remodeling > LOS4 helicase-regulatory factor (GLE1) (2):
LOC100832549, LOC100844247

RNA processing > messenger ribonucleoparticle (mRNP) export > mRNP remodeling > regulatory factor (LNO1) (1):
LOC100824238

Identifier: 16.10.3
Parent bin: RNA processing > messenger ribonucleoparticle (mRNP) export
Child terms with annotated genes: RNA processing > messenger ribonucleoparticle (mRNP) export > mRNP remodeling > ATP-dependent helicase (DBP5/LOS4) (1); RNA processing > messenger ribonucleoparticle (mRNP) export > mRNP remodeling > LOS4 helicase-regulatory factor (GLE1) (2); RNA processing > messenger ribonucleoparticle (mRNP) export > mRNP remodeling > regulatory factor (LNO1) (1)
